Organism: Monilinia vaccinii-corymbosi. Proteins placed by automatic annotation (unreviewed entries).

Sub-pathway: (S)-3-hydroxy-3-methylglutaryl-CoA from 3-isovaleryl-CoA
Step 2 of 3: methylcrotonoyl-CoA carboxylase (EC 6.4.1.4). Genes: DSL72_009073 (A0A8A3PQ46)
  3-methylbut-2-enoyl-CoA + hydrogencarbonate + ATP = 3-methyl-(2E)-glutaconyl-CoA + ADP + phosphate + H(+) [RHEA:13589]

Pathway: L-leucine degradation (amino-acid degradation) in Monilinia vaccinii-corymbosi.
